Glycolysis / Gluconeogenesis - Polynucleobacter paneuropaeus
KEGG pathway poh00010
Organism: Polynucleobacter paneuropaeus (Prokaryotes > Bacteria > Betaproteobacteria > Polynucleobacter)
Projected from a reference pathway through KEGG orthologs, so not all of it need apply to this organism.
Class: Metabolism > Carbohydrate metabolism

Gluconeogenesis, oxaloacetate => fructose-6P (module M00003, complete in this genome)
(1) Oxaloacetate => Phosphoenolpyruvate. GTP + Oxaloacetate <=> GDP + Phosphoenolpyruvate + CO2 (R00431, EC 4.1.1.32). Catalysed by phosphoenolpyruvate carboxykinase (GTP): DPM16_08165. Alternatively: ITP + Oxaloacetate <=> IDP + Phosphoenolpyruvate + CO2 (R00726, EC 4.1.1.32). Catalysed by phosphoenolpyruvate carboxykinase (GTP): DPM16_08165.
(2) Phosphoenolpyruvate <=> 2-Phospho-D-glycerate. 2-Phospho-D-glycerate <=> Phosphoenolpyruvate + H2O (R00658, EC 4.2.1.11). Catalysed by enolase 1/2/3: DPM16_04145.
(3) 2-Phospho-D-glycerate <=> 3-Phospho-D-glycerate (R01518, EC 5.4.2.11). Catalysed by 2,3-bisphosphoglycerate-dependent phosphoglycerate mutase: DPM16_07540.
(4) 3-Phospho-D-glycerate <=> 3-Phospho-D-glyceroyl phosphate. ATP + 3-Phospho-D-glycerate <=> ADP + 3-Phospho-D-glyceroyl phosphate (R01512, EC 2.7.2.3). Catalysed by phosphoglycerate kinase: pgk (DPM16_06955).
(5) 3-Phospho-D-glyceroyl phosphate <=> D-Glyceraldehyde 3-phosphate. D-Glyceraldehyde 3-phosphate + Orthophosphate + NAD+ <=> 3-Phospho-D-glyceroyl phosphate + NADH + H+ (R01061, EC 1.2.1.12). Catalysed by glyceraldehyde 3-phosphate dehydrogenase (phosphorylating): gap (DPM16_01225).
(6) D-Glyceraldehyde 3-phosphate <=> Glycerone phosphate (R01015, EC 5.3.1.1). Catalysed by triosephosphate isomerase (TIM): DPM16_05100.
(7) Glycerone phosphate + D-Glyceraldehyde 3-phosphate <=> D-Fructose 1,6-bisphosphate. D-Fructose 1,6-bisphosphate <=> Glycerone phosphate + D-Glyceraldehyde 3-phosphate (R01068, EC 4.1.2.13). Catalysed by fructose-bisphosphate aldolase, class II: DPM16_06945.
(8) D-Fructose 1,6-bisphosphate => D-Fructose 6-phosphate. D-Fructose 1,6-bisphosphate + H2O <=> D-Fructose 6-phosphate + Orthophosphate (R00762, EC 3.1.3.11). Catalysed by fructose-1,6-bisphosphatase I: DPM16_02485.

Pyruvate oxidation, pyruvate => acetyl-CoA (module M00307, complete in this genome)
(1) Pyruvate + Thiamin diphosphate => 2-(alpha-Hydroxyethyl)thiamine diphosphate. Pyruvate + Thiamin diphosphate <=> 2-(alpha-Hydroxyethyl)thiamine diphosphate + CO2 (R00014, EC 1.2.4.1). Catalysed by pyruvate dehydrogenase E1 component: aceE (DPM16_03680).
(2) 2-(alpha-Hydroxyethyl)thiamine diphosphate + Enzyme N6-(lipoyl)lysine <=> [Dihydrolipoyllysine-residue acetyltransferase] S-acetyldihydrolipoyllysine + Thiamin diphosphate (R03270, EC 1.2.4.1). Catalysed by pyruvate dehydrogenase E1 component: aceE.
(3) [Dihydrolipoyllysine-residue acetyltransferase] S-acetyldihydrolipoyllysine <=> Acetyl-CoA + Enzyme N6-(dihydrolipoyl)lysine. Acetyl-CoA + Enzyme N6-(dihydrolipoyl)lysine <=> CoA + [Dihydrolipoyllysine-residue acetyltransferase] S-acetyldihydrolipoyllysine (R02569, EC 2.3.1.12). Catalysed by pyruvate dehydrogenase E2 component (dihydrolipoyllysine-residue acetyltransferase): aceF (DPM16_03685).
Alternative to steps 1-3: Pyruvate => Acetyl-CoA. Pyruvate + CoA + NAD+ <=> Acetyl-CoA + CO2 + NADH + H+ (R00209, EC 1.2.1.104). Catalysed by pyruvate dehydrogenase E1 component: aceE; dihydrolipoyl dehydrogenase: lpdA (DPM16_03690), lpdA (DPM16_04570); pyruvate dehydrogenase E2 component (dihydrolipoyllysine-residue acetyltransferase): aceF.
(4) Enzyme N6-(dihydrolipoyl)lysine <=> Enzyme N6-(lipoyl)lysine. Enzyme N6-(dihydrolipoyl)lysine + NAD+ <=> Enzyme N6-(lipoyl)lysine + NADH + H+ (R07618, EC 1.8.1.4). Catalysed by dihydrolipoyl dehydrogenase: lpdA.

Glycolysis (Embden-Meyerhof pathway), glucose => pyruvate (module M00001, partly present)
(1) alpha-D-Glucose => alpha-D-Glucose 6-phosphate. Reaction R01786 or R02189 or R09085. No gene is listed for this step.
(2) alpha-D-Glucose 6-phosphate <=> D-Fructose 6-phosphate (R13199, EC 5.3.1.9). Catalysed by glucose-6-phosphate isomerase: DPM16_05280.
(3) D-Fructose 6-phosphate => D-Fructose 1,6-bisphosphate. Reaction R00756 or R05805. No gene is listed for this step.
(4) D-Fructose 1,6-bisphosphate <=> Glycerone phosphate + D-Glyceraldehyde 3-phosphate. Reaction R01068 (DPM16_06945), as in step 7 of module M00003.
(5) Glycerone phosphate <=> D-Glyceraldehyde 3-phosphate. Reaction R01015 (DPM16_05100), as in step 6 of module M00003.
(6) D-Glyceraldehyde 3-phosphate <=> 3-Phospho-D-glyceroyl phosphate. Reaction R01061 (gap), as in step 5 of module M00003.
(7) 3-Phospho-D-glyceroyl phosphate <=> 3-Phospho-D-glycerate. Reaction R01512 (pgk), as in step 4 of module M00003.
(8) 3-Phospho-D-glycerate <=> 2-Phospho-D-glycerate. Reaction R01518 (DPM16_07540), as in step 3 of module M00003.
(9) 2-Phospho-D-glycerate <=> Phosphoenolpyruvate. Reaction R00658 (DPM16_04145), as in step 2 of module M00003.
(10) Phosphoenolpyruvate => Pyruvate. ATP + Pyruvate <=> ADP + Phosphoenolpyruvate (R00200, EC 2.7.1.40). Catalysed by pyruvate kinase: pyk (DPM16_06950).

Further reactions
alpha-D-Glucose 6-phosphate <=> beta-D-Glucose 6-phosphate (R02739, EC 5.3.1.9). Catalysed by glucose-6-phosphate isomerase: DPM16_05280.
alpha-D-Glucose 6-phosphate <=> beta-D-Fructose 6-phosphate (R02740, EC 5.3.1.9). Catalysed by glucose-6-phosphate isomerase: DPM16_05280.
Pyruvate <=> Phosphoenolpyruvate. ATP + Pyruvate + H2O <=> AMP + Phosphoenolpyruvate + Orthophosphate (R00199, EC 2.7.9.2). Catalysed by pyruvate, water dikinase: DPM16_02990.
Acetate => Acetyl-CoA. ATP + Acetate + CoA <=> AMP + Diphosphate + Acetyl-CoA (R00235, EC 6.2.1.1). Catalysed by acetyl-CoA synthetase: acs (DPM16_05405).
D-Glucose 1-phosphate <=> alpha-D-Glucose 6-phosphate (R00959, EC 5.4.2.2). Catalysed by phosphomannomutase / phosphoglucomutase: DPM16_05285.

Modules complete in this genome
Glycolysis, core module involving three-carbon compounds (M00002)
Gluconeogenesis, oxaloacetate => fructose-6P (M00003)
Pyruvate oxidation, pyruvate => acetyl-CoA (M00307)
